Pathway: Ribosome - Egibacter rhizosphaerae
KEGG pathway erz03010
Organism: Egibacter rhizosphaerae (Prokaryotes > Bacteria > Actinomycetota > Egibacter)
The steps and any description are KEGG's general ones. This genome's genes are matched to them by orthology.
Class: Genetic Information Processing > Translation

Genes
  rpsA (ER308_20990): 30S ribosomal protein S1 [K02945]
  rpsB (ER308_04980): 30S ribosomal protein S2 [K02967]
  ER308_13385: 30S ribosomal protein S3 [K02982]
  ER308_13485: 30S ribosomal protein S4 [K02986]
  ER308_13440: 30S ribosomal protein S5 [K02988]
  rpsF (ER308_11055): 30S ribosomal protein S6 [K02990]
  ER308_13335: 30S ribosomal protein S7 [K02992]
  ER308_13425: 30S ribosomal protein S8 [K02994]
  ER308_13510: 30S ribosomal protein S9 [K02996]
  ER308_13350: 30S ribosomal protein S10 [K02946]
  ER308_13480: 30S ribosomal protein S11 [K02948]
  ER308_13330: 30S ribosomal protein S12 [K02950]
  ER308_13475: 30S ribosomal protein S13 [K02952]
  ER308_13420: type Z 30S ribosomal protein S14 [K02954]
  ER308_04875: 30S ribosomal protein S15 [K02956]
  ER308_05050: 30S ribosomal protein S16 [K02959]
  ER308_13400: 30S ribosomal protein S17 [K02961]
  rpsR (ER308_11065): 30S ribosomal protein S18 [K02963]
  ER308_13375: 30S ribosomal protein S19 [K02965]
  ER308_03070: 30S ribosomal protein S20 [K02968]
  ER308_13300: 50S ribosomal protein L1 [K02863]
  ER308_13370: 50S ribosomal protein L2 [K02886]
  rplC (ER308_13355): 50S ribosomal protein L3 [K02906]
  ER308_13415: 50S ribosomal protein L5 [K02931]
  ER308_13430: 50S ribosomal protein L6 [K02933]
  ER308_13310: 50S ribosomal protein L7/L12 [K02935]
  ER308_11070: 50S ribosomal protein L9 [K02939]
  ER308_13305: 50S ribosomal protein L10 [K02864]
  rplK (ER308_13295): 50S ribosomal protein L11 [K02867]
  ER308_13505: 50S ribosomal protein L13 [K02871]
  ER308_13405: 50S ribosomal protein L14 [K02874]
  ER308_13450: 50S ribosomal protein L15 [K02876]
  ER308_13390: 50S ribosomal protein L16 [K02878]
  ER308_13495: 50S ribosomal protein L17 [K02879]
  ER308_13435: 50S ribosomal protein L18 [K02881]
  ER308_05030: 50S ribosomal protein L19 [K02884]
  ER308_19605: 50S ribosomal protein L20 [K02887]
  rplU (ER308_03165): 50S ribosomal protein L21 [K02888]
  ER308_13380: 50S ribosomal protein L22 [K02890]
  ER308_13365: 50S ribosomal protein L23 [K02892]
  ER308_13410: 50S ribosomal protein L24 [K02895]
  ER308_17050: 50S ribosomal protein L25 [K02897]
  ER308_03160: 50S ribosomal protein L27 [K02899]
  rpmB (ER308_05145): 50S ribosomal protein L28 [K02902]
  ER308_13395: 50S ribosomal protein L29 [K02904]
  ER308_05960: 50S ribosomal protein L31 [K02909]
  ER308_05115: 50S ribosomal protein L32 [K02911]
  rpmG (ER308_13260): 50S ribosomal protein L33 [K02913]
  ER308_10815: 50S ribosomal protein L34 [K02914]
  ER308_19600: 50S ribosomal protein L35 [K02916]
  ER308_13470: 50S ribosomal protein L36 [K02919]
  ER308_19725: 16S ribosomal RNA [K01977]
  ER308_19730: 23S ribosomal RNA [K01980]
  rrf (ER308_19735): 5S ribosomal RNA [K01985]
